Fatty acid beta-oxidation in Nitrosomonas supralitoralis

Class: Lipid metabolism. Proteins placed by automatic annotation (unreviewed entries).

Member: long-chain-acyl-CoA dehydrogenase (EC 1.3.8.8); medium-chain acyl-CoA dehydrogenase (EC 1.3.8.7). Genes: fadE (C7H79_00380, A0A2P7NZR2)
  a long-chain 2,3-saturated fatty acyl-CoA + oxidized [electron-transfer flavoprotein] + H(+) = a long-chain (2E)-enoyl-CoA + reduced [electron-transfer flavoprotein] [RHEA:17721]
  a medium-chain 2,3-saturated fatty acyl-CoA + oxidized [electron-transfer flavoprotein] + H(+) = a medium-chain (2E)-enoyl-CoA + reduced [electron-transfer flavoprotein] [RHEA:14477]
Member: 3-hydroxyacyl-CoA dehydrogenase (EC 1.1.1.35). Genes: C7H79_00475 (A0A2P7NZS5)
  a (3S)-3-hydroxyacyl-CoA + NAD(+) = a 3-oxoacyl-CoA + NADH + H(+) [RHEA:22432]
